Organism: Sulfitobacter marinus. Proteins placed by automatic annotation (unreviewed entries).

Sub-pathway: L-valine from pyruvate
Step 1 of 4: acetolactate synthase (EC 2.2.1.6). Genes: SAMN04488040_0678 (A0A1I6QE51), SAMN04488040_0677 (A0A1I6QEF2)
  2 pyruvate + H(+) = (2S)-2-acetolactate + CO2 [RHEA:25249]
Step 2 of 4: ketol-acid reductoisomerase (NADP(+)) (EC 1.1.1.86); ketol-acid reductoisomerase [NAD(P)(+)] (EC 1.1.1.383). Genes: ilvC (SAMN04488040_1689, A0A1I6S181)
  (2R)-2,3-dihydroxy-3-methylbutanoate + NADP(+) = (2S)-2-acetolactate + NADPH + H(+) [RHEA:22068]
  (2R,3R)-2,3-dihydroxy-3-methylpentanoate + NADP(+) = (S)-2-ethyl-2-hydroxy-3-oxobutanoate + NADPH + H(+) [RHEA:13493]
Step 3 of 4: dihydroxy-acid dehydratase (EC 4.2.1.9). Genes: ilvD (SAMN04488040_2260, A0A1I6TH72)
  (2R,3R)-2,3-dihydroxy-3-methylpentanoate = (S)-3-methyl-2-oxopentanoate + H2O [RHEA:27694]
  (2R)-2,3-dihydroxy-3-methylbutanoate = 3-methyl-2-oxobutanoate + H2O [RHEA:24809]
Step 4 of 4: branched-chain-amino-acid transaminase (EC 2.6.1.42). Genes: ilvE (SAMN04488040_3037, A0A1I6V265)
  L-isoleucine + 2-oxoglutarate = (S)-3-methyl-2-oxopentanoate + L-glutamate [RHEA:24801]
  L-valine + 2-oxoglutarate = 3-methyl-2-oxobutanoate + L-glutamate [RHEA:24813]
  L-leucine + 2-oxoglutarate = 4-methyl-2-oxopentanoate + L-glutamate [RHEA:18321]

Pathway: L-valine biosynthesis (amino-acid biosynthesis) in Sulfitobacter marinus.
